Molybdopterin biosynthesis in Pseudolysobacter antarcticus

Class: Cofactor biosynthesis. Proteins placed by automatic annotation (unreviewed entries).

Member: molybdopterin synthase (EC 2.8.1.12). Genes: ELE36_07870 (A0A411HIE3)
  2 [molybdopterin-synthase sulfur-carrier protein]-C-terminal-Gly-aminoethanethioate + cyclic pyranopterin phosphate + H2O = molybdopterin + 2 [molybdopterin-synthase sulfur-carrier protein]-C-terminal Gly-Gly + 2 H(+) [RHEA:26333]
Member: molybdopterin molybdotransferase (EC 2.10.1.1). Genes: ELE36_09915 (A0A411HJS5)
  adenylyl-molybdopterin + molybdate = Mo-molybdopterin + AMP + H(+) [RHEA:35047]
Member: GTP 3',8-cyclase (EC 4.1.99.22). Genes: moaA (ELE36_07855, A0A411HIF9)
  GTP + AH2 + S-adenosyl-L-methionine = (8S)-3',8-cyclo-7,8-dihydroguanosine 5'-triphosphate + 5'-deoxyadenosine + L-methionine + A + H(+) [RHEA:49576]
Member: cyclic pyranopterin monophosphate synthase (EC 4.6.1.17). Genes: moaC (ELE36_07860, A0A411HIN9)
  (8S)-3',8-cyclo-7,8-dihydroguanosine 5'-triphosphate = cyclic pyranopterin phosphate + diphosphate [RHEA:49580]
Other members. Genes: moaB (ELE36_15225, A0A411HM48)
